Organism: Bradyrhizobium amphicarpaeae. Proteins placed by automatic annotation (unreviewed entries).

Sub-pathway: FAD from FMN
Step 1 of 1: FAD synthase (EC 2.7.7.2); riboflavin kinase (EC 2.7.1.26). Genes: CIT40_04065 (A0A2U8PP82)
  FMN + ATP + H(+) = FAD + diphosphate [RHEA:17237]
  riboflavin + ATP = FMN + ADP + H(+) [RHEA:14357]

Pathway: FAD biosynthesis (cofactor biosynthesis) in Bradyrhizobium amphicarpaeae.
